# ADP-L-glycero-beta-D-manno-heptose Biosynthesis (PW506897)

Organism: Alistipes shahii WAL 8301
Category: Metabolic
Propagated by homology from PW002095

## Summary
ADP-L-glycero-β-D-manno-heptose is a precursor for the inner core lipopolysaccharide (LPS), which is the outer membrane of Gram-negative bacteria. LPS is consisted of lipid A, a core oligosaccharide, and an O-specific polysaccharide (O antigen). This biosynthesis pathway starts with catalyzation of D-sedoheptulose 7-phosphate that produced from pentose phosphate pathway to form D-glycero-D-manno-heptose 7-phosphate by lysophospholipid acyltransferase. D-glycero-D-manno-heptose 7-phosphate later undergoes catalyze to form D-glycero-β-D-manno-heptose 1,7-bisphosphate by fused heptose 7-phosphate kinase (also known as heptose 1-phosphate adenyltransferase) that powered by ATP. D-glycero-β-D-manno-heptose 1,7-bisphosphate will go through hydrolysis by D,D-heptose 1,7-bisphosphate phosphatase to form D-glycero-β-D-manno-heptose 1-phosphate and a phosphate. D-glycero-β-D-manno-heptose 1-phosphate will form ADP-D-Glycero-D-manno-heptose and diphosphate, and eventually ADP-D-Glycero-D-manno-heptose will be biotransformed to ADP-L-glycero-β-D-manno-heptose as the end product of this pathway by ADP-L-glycero-D-mannoheptose-6-epimerase.

## Genes in the diagram
AL1_31900

## Compounds and other labels in the diagram
Adenosine diphosphate; Adenosine triphosphate; ADP-D-Glycero-D-manno-heptose; ADP-L-glycero-β-D-manno-heptose; D-glycero-D-manno-heptose 7-phosphate; D-glycero-β-D-manno-heptose 1,7-bisphosphate; D-glycero-β-D-manno-heptose 1-phosphate; D-Sedoheptulose 7-phosphate; diphosphate; Hydrogen Ion; Lipopolysaccharide; Phosphate; Water